MapMan bin: Protein homeostasis > ubiquitin-proteasome system > ubiquitin-fold protein conjugation > RUB/NEDD8 conjugation (neddylation) > RUB activating E1 heterodimer
Species: Medicago truncatula
Database: MapMan bin assignment (PLAZA 5.0)
Identifier: 19.2.2.3.2
Parent bin: Protein homeostasis > ubiquitin-proteasome system > ubiquitin-fold protein conjugation > RUB/NEDD8 conjugation (neddylation)
Child terms with annotated genes: Protein homeostasis > ubiquitin-proteasome system > ubiquitin-fold protein conjugation > RUB/NEDD8 conjugation (neddylation) > RUB activating E1 heterodimer > large component ECR1 (1); Protein homeostasis > ubiquitin-proteasome system > ubiquitin-fold protein conjugation > RUB/NEDD8 conjugation (neddylation) > RUB activating E1 heterodimer > small component AXR1/AXL (1)

Protein homeostasis > ubiquitin-proteasome system > ubiquitin-fold protein conjugation > RUB/NEDD8 conjugation (neddylation) > RUB activating E1 heterodimer > large component ECR1 (1):
Medtr4g131690

Protein homeostasis > ubiquitin-proteasome system > ubiquitin-fold protein conjugation > RUB/NEDD8 conjugation (neddylation) > RUB activating E1 heterodimer > small component AXR1/AXL (1):
Medtr4g048220
